Glycolysis in Rubrivirga marina

Class: Carbohydrate degradation. Proteins placed by automatic annotation (unreviewed entries).

Sub-pathway: D-glyceraldehyde 3-phosphate and glycerone phosphate from D-glucose
Step 2 of 4: glucose-6-phosphate isomerase (EC 5.3.1.9). Genes: pgi (BSZ37_03350, A0A271IWE8)
  alpha-D-glucose 6-phosphate = beta-D-fructose 6-phosphate [RHEA:11816]
Step 3 of 4: 6-phosphofructokinase (EC 2.7.1.11). Genes: pfkA (BSZ37_10780, A0A271J060)
  beta-D-fructose 6-phosphate + ATP = beta-D-fructose 1,6-bisphosphate + ADP + H(+) [RHEA:16109]

Sub-pathway: D-glyceraldehyde 3-phosphate from glycerone phosphate
Step 1 of 1: triose-phosphate isomerase (EC 5.3.1.1). Genes: tpiA (BSZ37_14030, A0A271J3E0)
  D-glyceraldehyde 3-phosphate = dihydroxyacetone phosphate [RHEA:18585]

Sub-pathway: pyruvate from D-glyceraldehyde 3-phosphate
Step 2 of 5: phosphoglycerate kinase (EC 2.7.2.3). Genes: pgk (BSZ37_12440, A0A271J1E5)
  (2R)-3-phosphoglycerate + ATP = (2R)-3-phospho-glyceroyl phosphate + ADP [RHEA:14801]
Step 3 of 5: phosphoglycerate mutase (2,3-diphosphoglycerate-dependent) (EC 5.4.2.11); phosphoglycerate mutase (2,3-diphosphoglycerate-independent) (EC 5.4.2.12). Genes: gpmI (BSZ37_17170, A0A271J430)
  (2R)-2-phosphoglycerate = (2R)-3-phosphoglycerate [RHEA:15901]
Step 4 of 5: phosphopyruvate hydratase (EC 4.2.1.11). Genes: eno (BSZ37_12985, A0A271J2L1)
  (2R)-2-phosphoglycerate = phosphoenolpyruvate + H2O [RHEA:10164]
Step 5 of 5: pyruvate kinase (EC 2.7.1.40). Genes: BSZ37_09840 (A0A271J1Y9)
  pyruvate + ATP = phosphoenolpyruvate + ADP + H(+) [RHEA:18157]
